698960.3 (emmamglass/bacterialvaginosis_interactions): Lysine biosynthesis
Organism: Gardnerella greenwoodii 00703Dmash
4 reactions and 7 genes.
The model file names no subsystems; reactions are grouped by the subsystem or pathway that their identifiers have in BiGG, VMH, KEGG or MetaCyc, so a group may be only a fragment of its pathway.
The model names genes by KEGG entries, such as pacd:EGX94_09825. These are probably homologs, not this organism's own genes.

1. Udp-N-Acetylmuramoyl-L-Alanyl-D-Glutamate:(L)-Meso-2,6-Diaminoheptanedioate Gamma-Ligase (Adp-Forming), EC 6.3.2.13
   meso-2,6-Diaminopimelate + UDP-N-acetylmuramoyl-L-alanyl-D-glutamate + ATP -> UDP-N-acetylmuramoyl-L-alanyl-D-gamma-glutamyl-meso-2-6-diaminopimelate + ADP + Phosphate + H+  (cytosol)
   Genes: pacd:EGX94_09825 or blo:BL1356 or smur:BWP33_05770

2. UDP-N-acetylmuramoyl-L-alanyl-D-glutamyl-meso-2,6-diaminopimeloyl-D-alanyl-D-alanine synthetase, EC 6.3.2.10, 6.3.2.15
   Ala-Ala + ATP + UDP-N-acetylmuramoyl-L-alanyl-D-gamma-glutamyl-meso-2-6-diaminopimelate <-> ADP + Phosphate + H+ + UDP-N-acetylmuramoyl-L-alanyl-D-glutamyl-6-carboxy-L-lysyl-D-alanyl- D-alanine  (cytosol)
   Genes: slac:SKTS_14590 or gva:HMPREF0424_1105

3. Acetyl-L,L-diaminopimelate aminotransferase, EC 2.6.1.-
   2-Oxoglutarate + N-acetyl-LL-2,6-diaminopimelate <-> L-2-Acetamido-6-oxopimelate + L-Glutamate  (cytosol)
   Genes: sale:EPH95_01990

4. N-Succinyl-LL-2,6-diaminoheptanedioate amidohydrolase, EC 3.5.1.18
   N-Succinyl-L-2,6-diaminopimelate + H2O <-> LL-2,6-Diaminopimelate + Succinate  (cytosol)
   Genes: stv:V470_09210

Genes: pacd:EGX94_09825, blo:BL1356, smur:BWP33_05770, slac:SKTS_14590, gva:HMPREF0424_1105, sale:EPH95_01990, stv:V470_09210